MapMan bin: RNA processing > pre-mRNA splicing > U2-type-intron-specific major spliceosome > U2 small nuclear ribonucleoprotein particle (snRNP) > protein factor (U2A)
Species: Oryza alta
Database: MapMan bin assignment (PLAZA 5.0)
Identifier: 16.2.1.2.1
Parent bin: RNA processing > pre-mRNA splicing > U2-type-intron-specific major spliceosome > U2 small nuclear ribonucleoprotein particle (snRNP)

Genes assigned to this bin (2):
- GWHGAZTO017351
- GWHGAZTO069071
